# Porphyrin metabolism - Psychrobacter raelei
KEGG pathway prae00860
Organism: Psychrobacter raelei (Prokaryotes > Bacteria > other Gammaproteobacteria > Psychrobacter)
Projected from a reference pathway through KEGG orthologs, so not all of it need apply to this organism.
Only part of this genome's gene assignments is listed here.
Class: Metabolism > Metabolism of cofactors and vitamins

Porphyrins are a group of chemical compounds with the backbone ring structure consisting of four linked pyrrole units. Metal complexes of porphyrins, as well as those of corrinoids with the one-carbon shorter ring structure, play important biological roles. They include iron-containing heme, magnesium-containing chlorophyll, nickel-containing coenzyme F430 and cobalt-containing cobamide (such as vitamin B12 coenzyme) as shown in this map.

Heme biosynthesis, plants and bacteria, glutamate => heme (module M00121, complete in this genome):
(1) L-Glutamate => L-Glutamyl-tRNA(Glu). tRNA(Glu) + L-Glutamate + ATP <=> L-Glutamyl-tRNA(Glu) + Diphosphate + AMP (R05578, EC 6.1.1.17). Catalysed by glutamyl-tRNA synthetase: gltX (MN210_00880).
(2) L-Glutamyl-tRNA(Glu) => (S)-4-Amino-5-oxopentanoate. L-Glutamyl-tRNA(Glu) + NADPH + H+ <=> (S)-4-Amino-5-oxopentanoate + tRNA(Glu) + NADP+ (R04109, EC 1.2.1.70). Catalysed by glutamyl-tRNA reductase: hemA (MN210_02075).
(3) (S)-4-Amino-5-oxopentanoate => 5-Aminolevulinate. 5-Aminolevulinate <=> (S)-4-Amino-5-oxopentanoate (R02272, EC 5.4.3.8). Catalysed by glutamate-1-semialdehyde 2,1-aminomutase: hemL (MN210_02190).
(4) 5-Aminolevulinate => Porphobilinogen. 2 5-Aminolevulinate <=> Porphobilinogen + 2 H2O (R00036, EC 4.2.1.24). Catalysed by porphobilinogen synthase: hemB (MN210_12475).
(5) Porphobilinogen => Hydroxymethylbilane. 4 Porphobilinogen + H2O <=> Hydroxymethylbilane + 4 Ammonia (R00084, EC 2.5.1.61). Catalysed by hydroxymethylbilane synthase: hemC (MN210_15610).
(6) Hydroxymethylbilane => Uroporphyrinogen III. Reaction R03165.
(7) Uroporphyrinogen III => Coproporphyrinogen III. Uroporphyrinogen III <=> Coproporphyrinogen III + 4 CO2 (R03197, EC 4.1.1.37). Catalysed by uroporphyrinogen decarboxylase: hemE (MN210_10605).
(8) Coproporphyrinogen III => Protoporphyrinogen IX. Coproporphyrinogen III + Oxygen <=> Protoporphyrinogen IX + 2 CO2 + 2 H2O (R03220, EC 1.3.3.3). Catalysed by coproporphyrinogen III oxidase: hemF (MN210_02710). Alternatively: Coproporphyrinogen III + 2 S-Adenosyl-L-methionine <=> Protoporphyrinogen IX + 2 CO2 + 2 L-Methionine + 2 5'-Deoxyadenosine (R06895, EC 1.3.98.3). Catalysed by oxygen-independent coproporphyrinogen III oxidase: hemN (MN210_16235).
(9) Protoporphyrinogen IX => Protoporphyrin. Protoporphyrinogen IX + 3 Acceptor <=> Protoporphyrin + 3 Reduced acceptor (R12605, EC 1.3.99.-). Catalysed by protoporphyrinogen IX oxidase: hemJ (MN210_15035).
(10) Protoporphyrin => Heme. Protoporphyrin + Fe2+ <=> Heme + 2 H+ (R00310, EC 4.98.1.1). Catalysed by protoporphyrin/coproporphyrin ferrochelatase: hemH (MN210_14215).

Siroheme biosynthesis, glutamyl-tRNA => siroheme (module M00846, partly present):
(1) L-Glutamyl-tRNA(Glu) => (S)-4-Amino-5-oxopentanoate. Reaction R04109 (hemA), as in step 2 of module M00121.
(2) (S)-4-Amino-5-oxopentanoate => 5-Aminolevulinate. Reaction R02272 (hemL), as in step 3 of module M00121.
(3) 5-Aminolevulinate => Porphobilinogen. Reaction R00036 (hemB), as in step 4 of module M00121.
(4) Porphobilinogen => Hydroxymethylbilane. Reaction R00084 (hemC), as in step 5 of module M00121.
(5) Hydroxymethylbilane => Uroporphyrinogen III. Reaction R03165.
(6) Uroporphyrinogen III => Precorrin 2. 2 S-Adenosyl-L-methionine + Uroporphyrinogen III <=> 2 S-Adenosyl-L-homocysteine + Precorrin 2 (R03194, EC 2.1.1.107). Catalysed by uroporphyrin-III C-methyltransferase / precorrin-2 dehydrogenase / sirohydrochlorin ferrochelatase: cysG (MN210_07350), cobA (MN210_18835).
(7) Precorrin 2 => Sirohydrochlorin. Precorrin 2 + NAD+ <=> Sirohydrochlorin + NADH + H+ (R03947, EC 1.3.1.76). Catalysed by uroporphyrin-III C-methyltransferase / precorrin-2 dehydrogenase / sirohydrochlorin ferrochelatase: cysG, cobA.
(8) Sirohydrochlorin => Siroheme. Siroheme + 2 H+ <=> Fe2+ + Sirohydrochlorin (R02864, EC 4.99.1.4). Catalysed by uroporphyrin-III C-methyltransferase / precorrin-2 dehydrogenase / sirohydrochlorin ferrochelatase: cysG, cobA.

Further reactions:
Dimethylbenzimidazole => N1-(5-Phospho-alpha-D-ribosyl)-5,6-dimethylbenzimidazole. Nicotinate D-ribonucleotide + Dimethylbenzimidazole <=> Nicotinate + N1-(5-Phospho-alpha-D-ribosyl)-5,6-dimethylbenzimidazole + H+ (R04148, EC 2.4.2.21). Catalysed by nicotinate-nucleotide--dimethylbenzimidazole phosphoribosyltransferase: cobT (MN210_05775).
Adenosine-GDP-cobinamide + alpha-Ribazole => Cobamide coenzyme. Cobamide coenzyme + GMP <=> Adenosine-GDP-cobinamide + alpha-Ribazole (R05223, EC 2.7.8.26). Catalysed by adenosylcobinamide-GDP ribazoletransferase: cobS (MN210_05780).
Coproporphyrin III => Fe-coproporphyrin III. Fe-coproporphyrin III + 2 H+ <=> Coproporphyrin III + Fe2+ (R11329, EC 4.99.1.9). Catalysed by protoporphyrin/coproporphyrin ferrochelatase: hemH.
Uroporphyrinogen I => Coproporphyrinogen I. Uroporphyrinogen I <=> Coproporphyrinogen I + 4 CO2 (R04972, EC 4.1.1.37). Catalysed by uroporphyrinogen decarboxylase: hemE.
Fe2+ => Fe3+. Oxygen + 4 Fe2+ + 4 H+ <=> 4 Fe3+ + 2 H2O (R00078, EC 1.16.3.1). Catalysed by bacterioferritin: bfr (MN210_14560), bfr (MN210_14565).

Modules complete in this genome:
Heme biosynthesis, plants and bacteria, glutamate => heme (M00121)
